Organism: Brettanomyces nanus. Proteins placed by automatic annotation (unreviewed entries).

Member: glutamate synthase (NADPH) (EC 1.4.1.13); glutamate synthase (NADH) (EC 1.4.1.14). Genes: GLT1 (FOA43_002177, A0A875RZ82)
  2 L-glutamate + NADP(+) = L-glutamine + 2-oxoglutarate + NADPH + H(+) [RHEA:15501]
  2 L-glutamate + NAD(+) = L-glutamine + 2-oxoglutarate + NADH + H(+) [RHEA:13753]

Pathway: nitrogen metabolism (energy metabolism) in Brettanomyces nanus.
